EMBL GEMs Calothrix rhizosoleniae SC01: Nucleotide Metabolism
Organism: Calothrix rhizosoleniae SC01
3 reactions and 3 genes.
The model file names no subsystems; reactions are grouped by the subsystem or pathway that their identifiers have in BiGG, VMH, KEGG or MetaCyc, so a group may be only a fragment of its pathway.

- AMP + Inorganic triphosphate <=> ADP + Diphosphate in the cytosol. Adenylate kinase (Inorganic triphosphate) (EC 2.7.4.3), encoded by WP_088243589.1.
- CMP + H+ + H2O => Ammonium + UMP in the cytosol. CMP deaminase (EC 3.5.4.12), encoded by WP_088243591.1.
- ATP + Ammonium + UTP => ADP + CTP + 2 H+ + Phosphate in the cytosol. CTP synthase  NH3 (EC 6.3.4.2), encoded by WP_088242602.1.